16S rRNA modification in Roseinatronobacter S2

Genome GCF_029581395.1 (Alphaproteobacteria); 12 of 16 orthologous groups present.

- RsmA, 16S rRNA A1518 and A1519 N6-dimethyltransferase RsmA/KsgA/DIM1 (COG0030; EC 2.1.1.182): P8S53_RS08495 (WP_277803535.1, 281 aa)
  adenosine(1518)/adenosine(1519) in 16S rRNA + 4 S-adenosyl-L-methionine = N(6)-dimethyladenosine(1518)/N(6)-dimethyladenosine(1519) in 16S rRNA + 4 S-adenosyl-L-homocysteine + 4 H(+)
- RsmB, 16S rRNA C967 or C1407 C5-methylase, RsmB/RsmF family (COG0144; EC 2.1.1.176): P8S53_RS01275 (WP_277805363.1, 384 aa), P8S53_RS11405 (WP_277804088.1, 429 aa)
  cytidine(967) in 16S rRNA + S-adenosyl-L-methionine = 5-methylcytidine(967) in 16S rRNA + S-adenosyl-L-homocysteine + H(+)
- RsmC, 16S rRNA G1207 or 23S rRNA G1835 methylase RsmC/RlmG (COG2813; EC 2.1.1.172;EC 2.1.1.174): P8S53_RS02390 (WP_277805574.1, 356 aa)
  guanosine(1207) in 16S rRNA + S-adenosyl-L-methionine = N(2)-methylguanosine(1207) in 16S rRNA + S-adenosyl-L-homocysteine + H(+); guanosine(1835) in 23S rRNA + S-adenosyl-L-methionine = N(2)-methylguanosine(1835) in 23S rRNA + S-adenosyl-L-homocysteine + H(+)
- RsmD, 16S rRNA G966 N2-methylase RsmD (COG0742; EC 2.1.1.171): P8S53_RS02490 (WP_277805592.1, 189 aa)
  guanosine(966) in 16S rRNA + S-adenosyl-L-methionine = N(2)-methylguanosine(966) in 16S rRNA + S-adenosyl-L-homocysteine + H(+)
- RsmE, 16S rRNA U1498 N3-methylase RsmE (COG1385; EC 2.1.1.193): P8S53_RS03545 (WP_277805791.1, 245 aa)
  uridine(1498) in 16S rRNA + S-adenosyl-L-methionine = N(3)-methyluridine(1498) in 16S rRNA + S-adenosyl-L-homocysteine + H(+)
- RsmG, 16S rRNA G527 N7-methylase RsmG (COG0357; EC 2.1.1.170): P8S53_RS01725 (WP_277805449.1, 205 aa)
  guanosine(527) in 16S rRNA + S-adenosyl-L-methionine = N(7)-methylguanosine(527) in 16S rRNA + S-adenosyl-L-homocysteine
- RmsH, 16S rRNA C1402 N4-methylase RsmH (COG0275; EC 2.1.1.199): P8S53_RS07220 (WP_277806467.1, 329 aa)
  cytidine(1402) in 16S rRNA + S-adenosyl-L-methionine = N(4)-methylcytidine(1402) in 16S rRNA + S-adenosyl-L-homocysteine + H(+)
- RsmI, 16S rRNA C1402 (ribose-2'-O) methylase RsmI (COG0313; EC 2.1.1.198): P8S53_RS10455 (WP_306417913.1, 293 aa)
  cytidine(1402) in 16S rRNA + S-adenosyl-L-methionine = 2'-O-methylcytidine(1402) in 16S rRNA + S-adenosyl-L-homocysteine + H(+)
- RimM, 16S rRNA maturation factor RimM (COG0806): P8S53_RS02440 (WP_277805582.1, 169 aa)
- RsuA, 16S rRNA U516 or 23S rRNA U2605 pseudouridylate synthase RsuA (COG1187; EC 5.4.99.19): P8S53_RS10130 (WP_277803850.1, 343 aa), P8S53_RS20415 (WP_277807494.1, 244 aa)
  uridine(516) in 16S rRNA = pseudouridine(516) in 16S rRNA
- YbeY, 16S rRNA maturation RNase YbeY (COG0319): P8S53_RS15150 (WP_277804809.1, 178 aa)
- RlmE, 16S rRNA U1369 methylase RlmE/FtsJ (COG0293): P8S53_RS07855 (WP_277806584.1, 245 aa)
Not found in this genome: IMP4 (COG2136), Nop10 (COG2260), Tsr3 (COG2042), GAR1 (COG3277)
